CTP biosynthesis via salvage pathway in Mesocricetibacter intestinalis

Class: Pyrimidine metabolism. Proteins placed by automatic annotation (unreviewed entries).

Sub-pathway: CTP from cytidine
Step 1 of 3: uridine/cytidine kinase (EC 2.7.1.48). Genes: udk (EDC45_0564, A0A4R6VCB5)
  cytidine + ATP = CMP + ADP + H(+) [RHEA:24674]
  uridine + ATP = UMP + ADP + H(+) [RHEA:16825]
